MapMan bin: Phytohormone action > ethylene > perception and signal transduction
Species: Quercus lobata
Database: MapMan bin assignment (PLAZA 5.0)
Identifier: 11.5.2
Parent bin: Phytohormone action > ethylene
Child terms with annotated genes: Phytohormone action > ethylene > perception and signal transduction > receptor protein (ETR/ERS) (6); Phytohormone action > ethylene > perception and signal transduction > receptor regulatory factor (RTE/RTH) (2); Phytohormone action > ethylene > perception and signal transduction > receptor regulatory factor (TRP1) (1); Phytohormone action > ethylene > perception and signal transduction > signal modulator (ARGOS) (1); Phytohormone action > ethylene > perception and signal transduction > signal transducer EIN2 kinase (CTR1) (1); Phytohormone action > ethylene > perception and signal transduction > signal transducer (EIN2) (1); Phytohormone action > ethylene > perception and signal transduction > EIN2-stabilizing factor (MHZ3) (1); Phytohormone action > ethylene > perception and signal transduction > signal transducer (EIN3/EIL) (6); Phytohormone action > ethylene > perception and signal transduction > EIN3-substrate-adaptor of SCF ubiquitin protein ligase complex (EBF) (2)

Phytohormone action > ethylene > perception and signal transduction > receptor protein (ETR/ERS) (6):
- ERS1 (ethylene response sensor 1)
- ETR1 (Signal transduction histidine kinase, hybrid-type, ethylene sensor)
- LOC115981537 (protein EIN4-like)
- LOC115994744 (ethylene receptor 2-like)
- QL01p042007
- QL03p032139

Phytohormone action > ethylene > perception and signal transduction > receptor regulatory factor (RTE/RTH) (2):
RTH, RTE1

Phytohormone action > ethylene > perception and signal transduction > receptor regulatory factor (TRP1) (1):
- TPR1 (Tetratricopeptide repeat (TPR)-like superfamily protein)

Phytohormone action > ethylene > perception and signal transduction > signal modulator (ARGOS) (1):
- QL10p064915

Phytohormone action > ethylene > perception and signal transduction > signal transducer EIN2 kinase (CTR1) (1):
QL07p040571

Phytohormone action > ethylene > perception and signal transduction > signal transducer (EIN2) (1):
- EIN2 (NRAMP metal ion transporter family protein)

Phytohormone action > ethylene > perception and signal transduction > EIN2-stabilizing factor (MHZ3) (1):
LOC115974303

Phytohormone action > ethylene > perception and signal transduction > signal transducer (EIN3/EIL) (6):
- LOC115976168 (ETHYLENE INSENSITIVE 3-like 3 protein)
- LOC115982548 (protein ETHYLENE INSENSITIVE 3-like)
- LOC115986523 (ETHYLENE INSENSITIVE 3-like 1 protein)
- QL04p035531
- QL04p043102
- QL06p050010

Phytohormone action > ethylene > perception and signal transduction > EIN3-substrate-adaptor of SCF ubiquitin protein ligase complex (EBF) (2):
- EBF1 (EIN3-binding F box protein 1)
- LOC115977069 (EIN3-binding F-box protein 1-like)
